One subsystem of Roseitalea-porphyridii (paromita98/RECONSTRUCTION-OF-GENOME-SCALE-METABOLIC-MODEL), a genome-scale metabolic model of Roseitalea porphyridii: 34 reactions.

1. Acyl-CoA:2-acyl-sn-glycerol-3-phosphate O-acyltransferase, EC 2.3.1.51
   Acyl-CoA + 2-Acyl-sn-glycerol 3-phosphate -> H+ + CoA + 1,2-diacyl-sn-glycerol 3-phosphate  (cytosol)
   KEGG R02242; MetaNetX MNXR107401

2. Acyl-CoA:sn-glycerol-3-phosphate 2-O-acyltransferase, EC 2.3.1.15
   Glycerol-3-phosphate + Acyl-CoA -> CoA + 2-Acyl-sn-glycerol 3-phosphate  (cytosol)
   KEGG R06872; MetaNetX MNXR110603

3. 1-tetradecanoyl-sn-glycerol 3-phosphate O-acyltransferase (n-C12:0), EC 2.3.1.51
   H+ + Dodecanoyl-ACP + 1-dodecanoyl-sn-glycerol 3-phosphate -> ACP + 1,2-didodecanoyl-sn-glycerol 3-phosphate  (cytosol)

4. 1-tetradecanoyl-sn-glycerol 3-phosphate O-acyltransferase (n-C14:0), EC 2.3.1.51
   H+ + Myristoyl-ACP + 1-tetradecanoyl-sn-glycerol 3-phosphate <-> ACP + 1,2-ditetradecanoyl-sn-glycerol 3-phosphate  (cytosol)
   MetaNetX MNXR120588

5. glycerol-3-phosphate acyltransferase (C14:0), EC 2.3.1.15
   Glycerol-3-phosphate + Myristoyl-ACP <-> ACP + 1-tetradecanoyl-sn-glycerol 3-phosphate  (cytosol)
   MetaNetX MNXR120583

6. myristoyl-1-acylglycerol-3-phosphate O-acyltransferase, EC 2.3.1.51
   H+ + Myristoyl-CoA + 1-tetradecanoyl-sn-glycerol 3-phosphate -> CoA + 1,2-ditetradecanoyl-sn-glycerol 3-phosphate  (cytosol)
   MetaNetX MNXR120587

7. 1-tetradec-7-enoyl-sn-glycerol 3-phosphate O-acyltransferase (n-C14:1), EC 2.3.1.51
   Tetradecenoyl-ACP + 1-tetradec-7-enoyl-sn-glycerol 3-phosphate -> ACP + 1,2-ditetradec-7-enoyl-sn-glycerol 3-phosphate  (cytosol)

8. 1-hexadecanoyl-sn-glycerol 3-phosphate O-acyltransferase (n-C16:0), EC 2.3.1.51
   Palmitoyl-ACP + 1-hexadecanoyl-sn-glycerol 3-phosphate -> ACP + 1,2-dihexadecanoyl-sn-glycerol 3-phosphate  (cytosol)

9. 1-hexadec-7-enoyl-sn-glycerol 3-phosphate O-acyltransferase (n-C16:1), EC 2.3.1.51
   Hexadecenoyl-ACP + 1-hexadec-9-enoyl-sn-glycerol 3-phosphate -> ACP + 1,2-dihexadec-9-enoyl-sn-glycerol 3-phosphate  (cytosol)

10. 1-octadecanoyl-sn-glycerol 3-phosphate O-acyltransferase (n-C18:0), EC 2.3.1.51
   H+ + Octadecanoyl-ACP + 1-octadecanoyl-sn-glycerol 3-phosphate -> ACP + 1,2-dioctadecanoyl-sn-glycerol 3-phosphate  (cytosol)

11. 1-octadec-7-enoyl-sn-glycerol 3-phosphate O-acyltransferase (n-C18:1), EC 2.3.1.51
   Octadecenoyl-ACP + 1-octadec-11-enoyl-sn-glycerol 3-phosphate -> ACP + 1,2-dioctadec-11-enoyl-sn-glycerol 3-phosphate  (cytosol)

12. glycerol-3-phosphate acyltransferase (C12:0), EC 2.3.1.15
   Glycerol-3-phosphate + Dodecanoyl-ACP -> ACP + 1-dodecanoyl-sn-glycerol 3-phosphate  (cytosol)

13. glycerol-3-phosphate acyltransferase (C14:1), EC 2.3.1.15
   H+ + Glycerol-3-phosphate + Tetradecenoyl-ACP -> ACP + 1-tetradec-7-enoyl-sn-glycerol 3-phosphate  (cytosol)

14. glycerol-3-phosphate acyltransferase (C16:0), EC 2.3.1.15
   H+ + Glycerol-3-phosphate + Palmitoyl-ACP -> ACP + 1-hexadecanoyl-sn-glycerol 3-phosphate  (cytosol)

15. glycerol-3-phosphate: acyl-coa acyltransferase (16:0), EC 2.3.1.15
   CoA + 1-hexadecanoyl-sn-glycerol 3-phosphate -> H+ + Glycerol-3-phosphate + Palmitoyl-CoA  (cytosol)

16. glycerol-3-phosphate acyltransferase (C16:1), EC 2.3.1.15
   H+ + Glycerol-3-phosphate + Hexadecenoyl-ACP -> ACP + 1-hexadec-9-enoyl-sn-glycerol 3-phosphate  (cytosol)

17. glycerol-3-phosphate acyltransferase (C18:0), EC 2.3.1.15
   Glycerol-3-phosphate + Octadecanoyl-ACP -> ACP + 1-octadecanoyl-sn-glycerol 3-phosphate  (cytosol)

18. stearoyl-1-acylglycerol-3-phosphate O-acyltransferase, EC 2.3.1.51
   H+ + strcoa + 1-octadecanoyl-sn-glycerol 3-phosphate -> CoA + 1,2-dioctadecanoyl-sn-glycerol 3-phosphate  (cytosol)

19. glycerol-3-phosphate acyltransferase (C18:1), EC 2.3.1.15
   H+ + Glycerol-3-phosphate + Octadecenoyl-ACP -> ACP + 1-octadec-11-enoyl-sn-glycerol 3-phosphate  (cytosol)

20. myristoyl-glycerol-3-phosphate O-acyltransferase, EC 2.3.1.15
   Glycerol-3-phosphate + Myristoyl-CoA -> CoA + 1-tetradecanoyl-sn-glycerol 3-phosphate  (cytosol)

21. acyl-CoA:sn-glycerol-3-phosphate 1-O-acyltransferase, EC 2.3.1.15
   Glycerol-3-phosphate + strcoa -> CoA + 1-octadecanoyl-sn-glycerol 3-phosphate  (cytosol)

22. isoheptadecanoyl-glycerol-3-phosphate O-acyltransferase, EC 2.3.1.15
   Glycerol-3-phosphate + fa11coa -> CoA + 1-isoheptadecanoyl-sn-glycerol 3-phosphate  (cytosol)

23. isoheptadecanoyl-1-acylglycerol-3-phosphate O-acyltransferase, EC 2.3.1.51
   fa11coa + 1-isoheptadecanoyl-sn-glycerol 3-phosphate -> H+ + CoA + 1,2-diisoheptadecanoyl-sn-glycerol 3-phosphate  (cytosol)

24. anteisoheptadecanoyl-glycerol-3-phosphate O-acyltransferase, EC 2.3.1.15
   Glycerol-3-phosphate + fa12coa -> CoA + 1-anteisoheptadecanoyl-sn-glycerol 3-phosphate  (cytosol)

25. anteisoheptadecanoyl-1-acylglycerol-3-phosphate O-acyltransferase, EC 2.3.1.51
   fa12coa + 1-anteisoheptadecanoyl-sn-glycerol 3-phosphate -> H+ + CoA + 1,2-dianteisoheptadecanoyl-sn-glycerol 3-phosphate  (cytosol)

26. isotetradecanoyl-glycerol-3-phosphate O-acyltransferase, EC 2.3.1.15
   Glycerol-3-phosphate + fa1coa -> CoA + 1-isotetradecanoyl-sn-glycerol 3-phosphate  (cytosol)

27. isotetradecanoyl-1-acylglycerol-3-phosphate O-acyltransferase, EC 2.3.1.51
   fa1coa + 1-isotetradecanoyl-sn-glycerol 3-phosphate -> H+ + CoA + 1,2-diisotetradecanoyl-sn-glycerol 3-phosphate  (cytosol)

28. isopentadecanoyl-glycerol-3-phosphate O-acyltransferase, EC 2.3.1.15
   Glycerol-3-phosphate + fa3coa -> CoA + 1-isopentadecanoyl-sn-glycerol 3-phosphate  (cytosol)

29. isopentadecanoyl-1-acylglycerol-3-phosphate O-acyltransferase, EC 2.3.1.51
   fa3coa + 1-isopentadecanoyl-sn-glycerol 3-phosphate -> H+ + CoA + 1,2-diisopentadecanoyl-sn-glycerol 3-phosphate  (cytosol)

30. anteisopentadecanoyl-glycerol-3-phosphate O-acyltransferase, EC 2.3.1.15
   Glycerol-3-phosphate + fa4coa -> CoA + 1-anteisopentadecanoyl-sn-glycerol 3-phosphate  (cytosol)

31. anteisopentadecanoyl-1-acylglycerol-3-phosphate O-acyltransferase, EC 2.3.1.51
   fa4coa + 1-anteisopentadecanoyl-sn-glycerol 3-phosphate -> H+ + CoA + 1,2-dianteisopentadecanoyl-sn-glycerol 3-phosphate  (cytosol)

32. isohexadecanoyl-glycerol-3-phosphate O-acyltransferase, EC 2.3.1.15
   Glycerol-3-phosphate + fa6coa -> CoA + 1-isohexadecanoyl-sn-glycerol 3-phosphate  (cytosol)

33. isohexadecanoyl-1-acylglycerol-3-phosphate O-acyltransferase, EC 2.3.1.51
   fa6coa + 1-isohexadecanoyl-sn-glycerol 3-phosphate -> H+ + CoA + 1,2-diisohexadecanoyl-sn-glycerol 3-phosphate  (cytosol)

34. palmitoyl-1-acylglycerol-3-phosphate O-acyltransferase, EC 2.3.1.51
   Palmitoyl-CoA + 1-hexadecanoyl-sn-glycerol 3-phosphate -> CoA + 1,2-dihexadecanoyl-sn-glycerol 3-phosphate  (cytosol)

Subsystem: oleate biosynthesis III (cyanobacteria)